L-proline degradation into L-glutamate in Erwinia psidii

Class: Amino-acid degradation. Proteins placed by automatic annotation (unreviewed entries).

Sub-pathway: L-glutamate from L-proline
Step 2 of 2: L-glutamate gamma-semialdehyde dehydrogenase (EC 1.2.1.88); proline dehydrogenase (EC 1.5.5.2). Genes: EB241_05915 (A0A3N6S165)
  L-glutamate 5-semialdehyde + NAD(+) + H2O = L-glutamate + NADH + 2 H(+) [RHEA:30235]
  L-proline + a quinone = (S)-1-pyrroline-5-carboxylate + a quinol + H(+) [RHEA:23784]
